Organism: Actinidia chinensis
Source: MapMan bin assignment (PLAZA 5.0)

Genes assigned to this bin (3):
- Actinidia11633
- Actinidia23831
- Actinidia34503

MapMan bin: External stimuli response > light > UV-A/blue light > phototropin-mediated photoperception > phototropin signalling factor (RPT2)
Identifier: 26.1.2.2.4
Parent bin: External stimuli response > light > UV-A/blue light > phototropin-mediated photoperception
